Entner-Doudoroff pathway in Litorivicinus lipolyticus

Class: Carbohydrate metabolism. Proteins placed by automatic annotation (unreviewed entries).

Member: phosphogluconate dehydratase (EC 4.2.1.12). Genes: edd (GH975_04050, A0A5Q2QCS5)
  6-phospho-D-gluconate = 2-dehydro-3-deoxy-6-phospho-D-gluconate + H2O [RHEA:17277]
